AGORA2 Escherichia hermannii NBRC 105704: Ubiquinone and other terpenoid-quinone biosynthesis
Organism: Escherichia hermannii NBRC 105704
26 reactions and 24 genes.

1. oxidoreductase, EC 1.14.13.-
   2-Octaprenyl-3-methyl-6-methoxy-1,4-benzoquinone + NADPH + O2 => H2O + NADP+ + 2-Octaprenyl-3-methyl-5-hydroxy-6-methoxy-1,4-benzoquinone  (cytosol)
   Genes: 1115512.3.2300_16.peg

2. 3-demethylubiquinone-9 3-o-methyltransferase, EC 2.1.1.64
   S-Adenosyl-L-methionine + 2-Octaprenyl-3-methyl-5-hydroxy-6-methoxy-1,4-benzoquinone <=> S-Adenosyl-L-homocysteine + Ubiquinone-8  (cytosol)
   Genes: 1115512.3.672_11.peg or 1115512.3.672_11.peg

3. S-adenosylmethione:2-demthylmenaquinone methyltransferase (menaquinone 8)
   2-Demethylmenaquinone 8 + S-Adenosyl-L-methionine <=> S-Adenosyl-L-homocysteine + H+ + Menaquinone 8  (cytosol)
   Genes: 1115512.3.3616.peg

4. 2-heptaprenyl-1,4-naphthoquinone methyltransferase (EC 2.1.1.163), EC 2.1.1.-
   S-Adenosyl-L-methionine + Demethylphylloquinone <=> S-Adenosyl-L-homocysteine + H+ + phylloquinone  (cytosol)
   Genes: g.24323.CDS.3432

5. S-adenosylmethione:2-demthylmenaquinole methyltransferase (menaquinone 8), EC 2.1.1.163
   2-Demethylmenaquinol 8 + S-Adenosyl-L-methionine => S-Adenosyl-L-homocysteine + H+ + Menaquinol 8  (cytosol)
   Genes: 1115512.3.peg.3616

6. Chorismate pyruvate lyase, EC 4.1.3.40
   chorismate => 4-hydroxybenzoate + Pyruvate  (cytosol)
   Genes: 1115512.3.3879_1.peg

7. Hydroxybenzoate octaprenyltransferase, EC 2.5.1.39
   4-hydroxybenzoate + all-trans-Octaprenyl diphosphate => 3-Octaprenyl-4-hydroxybenzoate + Diphosphate  (cytosol)
   Genes: 1115512.3.3878_4.peg

8. Octaprenyl-hydroxybenzoate decarboxylase, EC 4.1.1.-
   3-Octaprenyl-4-hydroxybenzoate + H+ => 2-Octaprenylphenol + CO2  (cytosol)
   Genes: 1115512.3.peg.3608 and 1115512.3.peg.745

9. R04987, EC 1.14.13.-
   2-Octaprenylphenol + H+ + NADPH + O2 => 2-Octaprenyl-6-hydroxyphenol + H2O + NADP+  (cytosol)
   Genes: 1115512.3.1373.peg

10. 2-octaprenyl-6-hydroxyphenol methylase, EC 2.1.1.222, 2.1.1.64
   2-Octaprenyl-6-hydroxyphenol + S-Adenosyl-L-methionine => 2-Octaprenyl-6-methoxyphenol + S-Adenosyl-L-homocysteine + H+  (cytosol)
   Genes: 1115512.3.672_11.peg or 1115512.3.672_11.peg

11. 2-octaprenyl-6-methoxyphenol hydroxylase, EC 1.14.13.-
   2-Octaprenyl-6-methoxyphenol + O2 => 2-Octaprenyl-6-methoxy-1,4-benzoquinone + H2O  (cytosol)
   Genes: 1115512.3.1372.peg

12. 2-octaprenyl-6-methoxyphenol hydroxylase
   2-Octaprenyl-6-methoxyphenol + 0.5 O2 => 2-Octaprenyl-6-methoxy-1,4-benzoquinol  (cytosol)
   Genes: 1115512.3.peg.1372

13. 2-Octaprenyl-6-methoxy-benzoquinol methylase, EC 2.1.1.201
   2-Octaprenyl-6-methoxy-1,4-benzoquinol + S-Adenosyl-L-methionine => 2-Octaprenyl-3-methyl-6-methoxy- 1,4-benzoquinol + S-Adenosyl-L-homocysteine + H+  (cytosol)
   Genes: 1115512.3.peg.3616

14. 2-Octaprenyl-3-methyl-6-methoxy-1,4-benzoquinol hydroxylase
   2-Octaprenyl-3-methyl-6-methoxy- 1,4-benzoquinol + 0.5 O2 => 2-Octaprenyl-3-methyl-5-hydroxy-6-methoxy-1,4-benzoquinol  (cytosol)
   Genes: 1115512.3.peg.1373 or 1115512.3.peg.2300

15. 3-Dimethylubiquinonol 3-methyltransferase, EC 2.1.1.64
   2-Octaprenyl-3-methyl-5-hydroxy-6-methoxy-1,4-benzoquinol + S-Adenosyl-L-methionine => S-Adenosyl-L-homocysteine + H+ + Ubiquinol-8  (cytosol)
   Genes: 1115512.3.peg.672

16. 2-octaprenyl-6-methoxyphenol hydroxylase (anaerobic), EC 1.14.13.-
   2-Octaprenyl-6-methoxyphenol + 2 ATP + 3 H2O + NAD+ => 2-Octaprenyl-6-methoxy-1,4-benzoquinol + 2 ADP + 3 H+ + NADH + 2 phosphate  (cytosol)

17. 2-Octaprenylphenol hydroxylase
   2-Octaprenylphenol + 0.5 O2 => 2-Octaprenyl-6-hydroxyphenol  (cytosol)
   Genes: 1115512.3.peg.3614

18. 2-Octaprenylphenol hydroxylase (anaerobic)
   2-Octaprenylphenol + 2 ATP + 3 H2O + NAD+ => 2-Octaprenyl-6-hydroxyphenol + 2 ADP + 3 H+ + NADH + 2 phosphate  (cytosol)

19. isochorismate synthase, EC 5.4.99.6
   chorismate <=> Isochorismate  (cytosol)
   Genes: 1115512.3.707.peg

20. 2-succinyl-5-enolpyruvyl-6-hydroxy-3-cyclohexene-1-carboxylic-acid synthase, EC 2.2.1.9
   2-Oxoglutarate + H+ + Isochorismate => 2-Succinyl-5-enolpyruvyl-6-hydroxy-3-cyclohexene-1-carboxylate + CO2  (cytosol)
   Genes: 1115512.3.706.peg

21. 2-succinyl-6-hydroxy-2,4-cyclohexadiene-1-carboxylate synthase, EC 4.2.99.20
   2-Succinyl-5-enolpyruvyl-6-hydroxy-3-cyclohexene-1-carboxylate => 2-Succinyl-6-hydroxy-2,4-cyclohexadiene-1-carboxylate + Pyruvate  (cytosol)
   Genes: 1115512.3.705.peg

22. O-succinylbenzoate-CoA synthase, EC 4.2.1.-
   2-Succinyl-6-hydroxy-2,4-cyclohexadiene-1-carboxylate => H2O + o-Succinylbenzoate  (cytosol)
   Genes: 1115512.3.703.peg

23. o-succinylbenzoate-CoA ligase, EC 6.2.1.26
   ATP + CoA + o-Succinylbenzoate => AMP + Diphosphate + O-Succinylbenzoyl-CoA  (cytosol)
   Genes: 1115512.3.702.peg

24. 1,4-dihydroxy-2-naphthoyl-CoA synthase
   H+ + O-Succinylbenzoyl-CoA => 1,4-Dihydroxy-2-naphthoyl-CoA + H2O  (cytosol)
   Genes: 1115512.3.peg.704

25. naphthoate synthase, EC 4.1.3.36
   O-Succinylbenzoyl-CoA => CoA + 1,4-Dihydroxy-2-naphthoate  (cytosol)
   Genes: 1115512.3.704.peg

26. 1,4-dihydroxy-2-naphthoate octaprenyltransferase
   1,4-Dihydroxy-2-naphthoate + all-trans-Octaprenyl diphosphate => 2-Demethylmenaquinone 8 + CO2 + H+ + Diphosphate  (cytosol)
   Genes: 1115512.3.2782.peg